Organism: Laetiporus sulphureus 93-53. Proteins placed by automatic annotation (unreviewed entries).

Sub-pathway: N-acetyl-alpha-D-glucosamine 1-phosphate from alpha-D-glucosamine 6-phosphate (route I)
Step 1 of 2: glucosamine-phosphate N-acetyltransferase (EC 2.3.1.4). Genes: LAESUDRAFT_729834 (A0A165CI65)
  D-glucosamine 6-phosphate + acetyl-CoA = N-acetyl-D-glucosamine 6-phosphate + CoA + H(+) [RHEA:10292]
Step 2 of 2: phosphoacetylglucosamine mutase (EC 5.4.2.3). Genes: LAESUDRAFT_729885 (A0A165CE22)
  N-acetyl-alpha-D-glucosamine 1-phosphate = N-acetyl-D-glucosamine 6-phosphate [RHEA:23804]

Sub-pathway: alpha-D-glucosamine 6-phosphate from D-fructose 6-phosphate
Step 1 of 1: glutamine--fructose-6-phosphate transaminase (isomerizing) (EC 2.6.1.16). Genes: LAESUDRAFT_324473 (A0A165CYN7)
  D-fructose 6-phosphate + L-glutamine = D-glucosamine 6-phosphate + L-glutamate [RHEA:13237]

Not placed at a step:
Other members. Genes: LAESUDRAFT_175551 (A0A165E7M8)

Pathway: UDP-N-acetyl-alpha-D-glucosamine biosynthesis (nucleotide-sugar biosynthesis) in Laetiporus sulphureus 93-53.
